Organism: Oryza punctata

Inferred computationally, by protein orthology, from the curated rice pathway; names of forms and residue numbers follow that pathway's proteins.

Steps in order:

1. alpha,alpha-trehalose-phosphate synthase (UDP-forming)
Reaction: G6P + UDP-Glc → UDP + αα-T6P + H+
Takes place in: cytosol
Catalyst: alpha,alpha-trehalose-phosphate synthase (UDP-forming), alpha,alpha-trehalose-phosphate synthase (UDP-forming) activity (EC 2.4.1.15)
Where:
  G6P = alpha-D-glucose 6-phosphate(2-)
  UDP-Glc = UDP-alpha-D-glucose(2-)
  αα-T6P = alpha,alpha-trehalose 6-phosphate
  alpha,alpha-trehalose-phosphate synthase (UDP-forming) = any of OPUNC03G08650, OPUNC09G07900, OPUNC05G20470, OPUNC09G07070, OPUNC02G32580, OPUNC09G09490
Leads to: step 2

2. Trehalose-phosphatase
Reaction: αα-T6P + H2O → alpha,alpha'-trehalose + Pi
Takes place in: cytosol
Catalyst: OPUNC10G16380, trehalose-phosphatase activity (EC 3.1.3.12)

Genes (7): OPUNC02G32580, OPUNC03G08650, OPUNC05G20470, OPUNC09G07070, OPUNC09G07900, OPUNC09G09490, OPUNC10G16380

Pathway: Trehalose biosynthesis I
Plant Reactome R-OPU-1119516; GO: trehalose biosynthetic process (GO:0005992)

Parent pathway: Carbohydrate metabolism